Organism: Anseranas semipalmata. Proteins placed by automatic annotation (unreviewed entries).

Sub-pathway: L-serine from 3-phospho-D-glycerate
Step 2 of 3: phosphoserine transaminase (EC 2.6.1.52). Genes: Psat1 (ANSSEM_R04405, A0A7K9USJ5)
  O-phospho-L-serine + 2-oxoglutarate = 3-phosphooxypyruvate + L-glutamate [RHEA:14329]
Step 3 of 3: phosphoserine phosphatase (EC 3.1.3.3). Genes: Psph (ANSSEM_R09178, A0A7K9VN11)
  O-phospho-D-serine + H2O = D-serine + phosphate [RHEA:24873]
  O-phospho-L-serine + H2O = L-serine + phosphate [RHEA:21208]

Pathway: L-serine biosynthesis (amino-acid biosynthesis) in Anseranas semipalmata.
